# Purine metabolism - Gordonia sp. KTR9
KEGG pathway gor00230
Organism: Gordonia sp. KTR9 (Prokaryotes > Bacteria > Actinomycetota > Gordonia)
The steps and any description are KEGG's general ones. This genome's genes are matched to them by orthology.
Class: Metabolism > Nucleotide metabolism

[De novo purine biosynthesis, PRPP + glutamine => IMP (module M00048, complete in this genome)]
Step 1: 5-Phospho-alpha-D-ribose 1-diphosphate + L-Glutamine => 5-Phosphoribosylamine. 5-Phosphoribosylamine + Diphosphate + L-Glutamate <=> L-Glutamine + 5-Phospho-alpha-D-ribose 1-diphosphate + H2O (R01072, EC 2.4.2.14). Catalysed by amidophosphoribosyltransferase: KTR9_0846.
Step 2: 5-Phosphoribosylamine => 5'-Phosphoribosylglycinamide. ATP + 5-Phosphoribosylamine + Glycine <=> ADP + Orthophosphate + 5'-Phosphoribosylglycinamide (R04144, EC 6.3.4.13). Catalysed by phosphoribosylamine---glycine ligase: KTR9_0746.
Step 3: 5'-Phosphoribosylglycinamide => 5'-Phosphoribosyl-N-formylglycinamide. 10-Formyltetrahydrofolate + 5'-Phosphoribosylglycinamide <=> Tetrahydrofolate + 5'-Phosphoribosyl-N-formylglycinamide (R04325, EC 2.1.2.2). Catalysed by phosphoribosylglycinamide formyltransferase 1: KTR9_1281. Alternatively: Formate + ATP + 5'-Phosphoribosylglycinamide <=> ADP + Orthophosphate + 5'-Phosphoribosyl-N-formylglycinamide (R06974, EC 6.3.1.21). Catalysed by phosphoribosylglycinamide formyltransferase 2: KTR9_3976.
Step 4: 5'-Phosphoribosyl-N-formylglycinamide => 2-(Formamido)-N1-(5'-phosphoribosyl)acetamidine. ATP + 5'-Phosphoribosyl-N-formylglycinamide + L-Glutamine + H2O <=> ADP + Orthophosphate + 2-(Formamido)-N1-(5'-phosphoribosyl)acetamidine + L-Glutamate (R04463, EC 6.3.5.3). Catalysed by phosphoribosylformylglycinamidine synthase subunit PurS: KTR9_0760; phosphoribosylformylglycinamidine synthase subunit PurQ / glutaminase: KTR9_0761; phosphoribosylformylglycinamidine synthase subunit PurL: KTR9_0838.
Step 5: 2-(Formamido)-N1-(5'-phosphoribosyl)acetamidine => Aminoimidazole ribotide. ATP + 2-(Formamido)-N1-(5'-phosphoribosyl)acetamidine <=> ADP + Orthophosphate + Aminoimidazole ribotide (R04208, EC 6.3.3.1). Catalysed by phosphoribosylformylglycinamidine cyclo-ligase: KTR9_0847.
Step 6: Aminoimidazole ribotide => 5-Carboxyamino-1-(5-phospho-D-ribosyl)imidazole. ATP + Aminoimidazole ribotide + HCO3- <=> ADP + Orthophosphate + 5-Carboxyamino-1-(5-phospho-D-ribosyl)imidazole (R07404, EC 6.3.4.18). Catalysed by 5-(carboxyamino)imidazole ribonucleotide synthase: KTR9_1784.
Step 7: 5-Carboxyamino-1-(5-phospho-D-ribosyl)imidazole <=> 1-(5-Phospho-D-ribosyl)-5-amino-4-imidazolecarboxylate (R07405, EC 5.4.99.18). Catalysed by 5-(carboxyamino)imidazole ribonucleotide mutase: KTR9_1785.
Step 8: 1-(5-Phospho-D-ribosyl)-5-amino-4-imidazolecarboxylate <=> 1-(5'-Phosphoribosyl)-5-amino-4-(N-succinocarboxamide)-imidazole. ATP + 1-(5-Phospho-D-ribosyl)-5-amino-4-imidazolecarboxylate + L-Aspartate <=> ADP + Orthophosphate + 1-(5'-Phosphoribosyl)-5-amino-4-(N-succinocarboxamide)-imidazole (R04591, EC 6.3.2.6). Catalysed by phosphoribosylaminoimidazole-succinocarboxamide synthase: KTR9_0755.
Step 9: 1-(5'-Phosphoribosyl)-5-amino-4-(N-succinocarboxamide)-imidazole <=> 1-(5'-Phosphoribosyl)-5-amino-4-imidazolecarboxamide. 1-(5'-Phosphoribosyl)-5-amino-4-(N-succinocarboxamide)-imidazole <=> Fumarate + 1-(5'-Phosphoribosyl)-5-amino-4-imidazolecarboxamide (R04559, EC 4.3.2.2). Catalysed by adenylosuccinate lyase: KTR9_0753.
Step 10: 1-(5'-Phosphoribosyl)-5-amino-4-imidazolecarboxamide => 1-(5'-Phosphoribosyl)-5-formamido-4-imidazolecarboxamide. 10-Formyltetrahydrofolate + 1-(5'-Phosphoribosyl)-5-amino-4-imidazolecarboxamide <=> Tetrahydrofolate + 1-(5'-Phosphoribosyl)-5-formamido-4-imidazolecarboxamide (R04560, EC 2.1.2.3). Catalysed by phosphoribosylaminoimidazolecarboxamide formyltransferase / IMP cyclohydrolase: KTR9_1282.
Step 11: 1-(5'-Phosphoribosyl)-5-formamido-4-imidazolecarboxamide <=> IMP. IMP + H2O <=> 1-(5'-Phosphoribosyl)-5-formamido-4-imidazolecarboxamide (R01127, EC 3.5.4.10). Catalysed by phosphoribosylaminoimidazolecarboxamide formyltransferase / IMP cyclohydrolase: KTR9_1282.

[Guanine ribonucleotide biosynthesis, IMP => GDP,GTP (module M00050, complete in this genome)]
Step 1: IMP => Xanthosine 5'-phosphate. IMP + NAD+ + H2O <=> Xanthosine 5'-phosphate + NADH + H+ (R01130, EC 1.1.1.205). Catalysed by IMP dehydrogenase: KTR9_1666, KTR9_1667.
Step 2: Xanthosine 5'-phosphate => GMP. ATP + Xanthosine 5'-phosphate + Ammonia <=> AMP + Diphosphate + GMP (R01230, EC 6.3.5.2). Catalysed by GMP synthase (glutamine-hydrolysing): KTR9_1672. Alternatively: ATP + Xanthosine 5'-phosphate + L-Glutamine + H2O <=> AMP + Diphosphate + GMP + L-Glutamate (R01231, EC 6.3.5.2). Catalysed by GMP synthase (glutamine-hydrolysing): KTR9_1672.
Step 3: GMP <=> GDP. ATP + GMP <=> ADP + GDP (R00332, EC 2.7.4.8). Catalysed by guanylate kinase: KTR9_2260.
Step 4: GDP <=> GTP. ATP + GDP <=> ADP + GTP (R00330, EC 2.7.4.6). Catalysed by nucleoside-diphosphate kinase: KTR9_1985.

[Adenine ribonucleotide biosynthesis, IMP => ADP,ATP (module M00049, complete in this genome)]
Step 1: IMP => N6-(1,2-Dicarboxyethyl)-AMP. GTP + IMP + L-Aspartate <=> GDP + Orthophosphate + N6-(1,2-Dicarboxyethyl)-AMP (R01135, EC 6.3.4.4). Catalysed by adenylosuccinate synthase: KTR9_3980.
Step 2: N6-(1,2-Dicarboxyethyl)-AMP => AMP. N6-(1,2-Dicarboxyethyl)-AMP <=> Fumarate + AMP (R01083, EC 4.3.2.2). Catalysed by adenylosuccinate lyase: KTR9_0753.
Step 3: AMP <=> ADP. ATP + AMP <=> 2 ADP (R00127, EC 2.7.4.3). Catalysed by adenylate kinase: KTR9_3649.
Step 4: ADP <=> ATP. ATP + NDP <=> ADP + Nucleoside triphosphate (R00331, EC 2.7.4.6). Catalysed by nucleoside-diphosphate kinase: KTR9_1985.

[Deoxyribonucleotide biosynthesis, ADP/GDP/CDP/UDP => dATP/dGTP/dCTP/dUTP (module M00053, complete in this genome)]
Step 1: ADP => dADP. dADP + Thioredoxin disulfide + H2O <=> Thioredoxin + ADP (R02017, EC 1.17.4.1). Catalysed by ribonucleoside-diphosphate reductase alpha chain: KTR9_3329; ribonucleoside-diphosphate reductase beta chain: KTR9_3328, KTR9_4385.
Step 2: dADP <=> dATP. ATP + dADP <=> ADP + dATP (R01137, EC 2.7.4.6). Catalysed by nucleoside-diphosphate kinase: KTR9_1985.
Step 3: New starting compound: GDP => dGDP. dGDP + Thioredoxin disulfide + H2O <=> GDP + Thioredoxin (R02019, EC 1.17.4.1). Catalysed by ribonucleoside-diphosphate reductase alpha chain: KTR9_3329; ribonucleoside-diphosphate reductase beta chain: KTR9_3328, KTR9_4385.
Step 4: dGDP <=> dGTP. ATP + dGDP <=> ADP + dGTP (R01857, EC 2.7.4.6). Catalysed by nucleoside-diphosphate kinase: KTR9_1985.
Step 5: New starting compound: CDP => dCDP. dCDP + Thioredoxin disulfide + H2O <=> Thioredoxin + CDP (R02024, EC 1.17.4.1). Catalysed by ribonucleoside-diphosphate reductase alpha chain: KTR9_3329; ribonucleoside-diphosphate reductase beta chain: KTR9_3328, KTR9_4385.
Step 6: dCDP => dCTP. ATP + dCDP <=> ADP + dCTP (R02326, EC 2.7.4.6). Catalysed by nucleoside-diphosphate kinase: KTR9_1985.
Step 7: New starting compound: UDP => dUDP. dUDP + Thioredoxin disulfide + H2O <=> Thioredoxin + UDP (R02018, EC 1.17.4.1). Catalysed by ribonucleoside-diphosphate reductase alpha chain: KTR9_3329; ribonucleoside-diphosphate reductase beta chain: KTR9_3328, KTR9_4385.
Step 8: dUDP => dUTP. ATP + dUDP <=> ADP + dUTP (R02331, EC 2.7.4.6). Catalysed by nucleoside-diphosphate kinase: KTR9_1985.

[Purine degradation, xanthine => urea (module M00546, partly present)]
Step 1: Xanthine => Urate. Xanthine + NAD+ + H2O <=> Urate + NADH + H+ (R02103, EC 1.17.1.4). Catalysed by xanthine dehydrogenase YagR molybdenum-binding subunit: KTR9_1748; xanthine dehydrogenase YagS FAD-binding subunit: KTR9_1749; xanthine dehydrogenase YagT iron-sulfur-binding subunit: KTR9_1750.
Step 2: Urate => 5-Hydroxyisourate. Urate + NADH + H+ + Oxygen <=> 5-Hydroxyisourate + NAD+ + H2O (R09514, EC 1.14.13.113). Catalysed by FAD-dependent urate hydroxylase: KTR9_3334.
Step 3: 5-Hydroxyisourate => 5-Hydroxy-2-oxo-4-ureido-2,5-dihydro-1H-imidazole-5-carboxylate. 5-Hydroxyisourate + H2O <=> 5-Hydroxy-2-oxo-4-ureido-2,5-dihydro-1H-imidazole-5-carboxylate (R06601, EC 3.5.2.17). Catalysed by 5-hydroxyisourate hydrolase: KTR9_1744.
Step 4: 5-Hydroxy-2-oxo-4-ureido-2,5-dihydro-1H-imidazole-5-carboxylate => (S)-Allantoin. 5-Hydroxy-2-oxo-4-ureido-2,5-dihydro-1H-imidazole-5-carboxylate <=> (S)-Allantoin + CO2 (R06604, EC 4.1.1.97). Catalysed by 2-oxo-4-hydroxy-4-carboxy-5-ureidoimidazoline decarboxylase: KTR9_1745.
Step 5: (S)-Allantoin <=> Allantoate. (S)-Allantoin + H2O <=> Allantoate (R02425, EC 3.5.2.5). Catalysed by allantoinase: KTR9_1107.
Step 6: Allantoate <=> Urea. Reaction R02422. No gene is listed for this step.

[Adenine ribonucleotide degradation, AMP => Urate (module M00958, partly present)]
Step 1: AMP => IMP. Reaction R00181. No gene is listed for this step.
Step 2: IMP => Inosine. Reaction R01126. No gene is listed for this step.
Step 3: From the substrate of step 1: AMP => Adenosine. Reaction R00183. No gene is listed for this step.
Step 4: Adenosine => Inosine. Adenosine + H2O <=> Inosine + Ammonia (R01560, EC 3.5.4.4). Catalysed by adenosine deaminase: KTR9_1713; purine-nucleoside/S-methyl-5'-thioadenosine phosphorylase / adenosine deaminase: KTR9_3004.
Step 5: Inosine <=> Hypoxanthine. Inosine + Orthophosphate <=> Hypoxanthine + alpha-D-Ribose 1-phosphate (R01863, EC 2.4.2.1). Catalysed by purine-nucleoside phosphorylase: KTR9_1720; purine-nucleoside/S-methyl-5'-thioadenosine phosphorylase / adenosine deaminase: KTR9_3004.
Step 6: Hypoxanthine => Xanthine. Hypoxanthine + NAD+ + H2O <=> Xanthine + NADH + H+ (R01768, EC 1.17.1.4). Catalysed by xanthine dehydrogenase YagR molybdenum-binding subunit: KTR9_1748; xanthine dehydrogenase YagS FAD-binding subunit: KTR9_1749; xanthine dehydrogenase YagT iron-sulfur-binding subunit: KTR9_1750.
Step 7: Xanthine => Urate. Reaction R02103 (KTR9_1748, KTR9_1749, KTR9_1750), as in step 1 of module M00546.

[Guanine ribonucleotide degradation, GMP => Urate (module M00959, partly present)]
Step 1: GMP => Guanosine. Reaction R01227. No gene is listed for this step.
Step 2: Guanosine <=> Guanine. Guanosine + Orthophosphate <=> Guanine + alpha-D-Ribose 1-phosphate (R02147, EC 2.4.2.1). Catalysed by purine-nucleoside phosphorylase: KTR9_1720; purine-nucleoside/S-methyl-5'-thioadenosine phosphorylase / adenosine deaminase: KTR9_3004.
Step 3: Guanine => Xanthine. Guanine + H2O <=> Xanthine + Ammonia (R01676, EC 3.5.4.3). Catalysed by guanine deaminase: KTR9_2924.
Step 4: Xanthine => Urate. Reaction R02103 (KTR9_1748, KTR9_1749, KTR9_1750), as in step 1 of module M00546.

[Further reactions]
* D-Ribose 5-phosphate => 5-Phospho-alpha-D-ribose 1-diphosphate. ATP + D-Ribose 5-phosphate <=> AMP + 5-Phospho-alpha-D-ribose 1-diphosphate (R01049, EC 2.7.6.1). Catalysed by ribose-phosphate pyrophosphokinase: KTR9_1459.
* 1-(5'-Phosphoribosyl)-5-amino-4-imidazolecarboxamide <=> 5-Amino-4-imidazolecarboxyamide. 1-(5'-Phosphoribosyl)-5-amino-4-imidazolecarboxamide + Diphosphate <=> 5-Amino-4-imidazolecarboxyamide + 5-Phospho-alpha-D-ribose 1-diphosphate (R04378, EC 2.4.2.7). Catalysed by adenine phosphoribosyltransferase: KTR9_2224.
* Hypoxanthine => IMP. IMP + Diphosphate <=> Hypoxanthine + 5-Phospho-alpha-D-ribose 1-diphosphate (R01132, EC 2.4.2.8). Catalysed by hypoxanthine phosphoribosyltransferase: KTR9_3946.
* Adenine <=> Deoxyadenosine. Deoxyadenosine + Orthophosphate <=> Adenine + 2-Deoxy-D-ribose 1-phosphate (R02557, EC 2.4.2.1). Catalysed by purine-nucleoside phosphorylase: KTR9_1720.
* dAMP <=> dADP. ATP + dAMP <=> ADP + dADP (R01547, EC 2.7.4.3). Catalysed by adenylate kinase: KTR9_3649.
* Deoxyadenosine => Deoxyinosine. Deoxyadenosine + H2O <=> Deoxyinosine + Ammonia (R02556, EC 3.5.4.4). Catalysed by adenosine deaminase: KTR9_1713.
* Deoxyinosine <=> Hypoxanthine. Deoxyinosine + Orthophosphate <=> Hypoxanthine + 2-Deoxy-D-ribose 1-phosphate (R02748, EC 2.4.2.1). Catalysed by purine-nucleoside phosphorylase: KTR9_1720.
* AMP <=> Adenine. AMP + Diphosphate <=> Adenine + 5-Phospho-alpha-D-ribose 1-diphosphate (R00190, EC 2.4.2.7). Catalysed by adenine phosphoribosyltransferase: KTR9_2224.
* Inosine => Hypoxanthine. Inosine + H2O <=> Hypoxanthine + D-Ribose (R01770, EC 3.2.2.1). Catalysed by purine nucleosidase: KTR9_2339.
* Adenosine <=> AMP. ATP + Adenosine <=> ADP + AMP (R00185, EC 2.7.1.20). Catalysed by adenosine kinase: KTR9_3056.
* Adenosine => Adenine. Adenosine + H2O <=> Adenine + D-Ribose (R01245, EC 3.2.2.1). Catalysed by purine nucleosidase: KTR9_2339.
* Adenosine <=> Adenine. Adenosine + Orthophosphate <=> Adenine + alpha-D-Ribose 1-phosphate (R01561, EC 2.4.2.1). Catalysed by purine-nucleoside phosphorylase: KTR9_1720; purine-nucleoside/S-methyl-5'-thioadenosine phosphorylase / adenosine deaminase: KTR9_3004.
* Xanthine => Xanthosine 5'-phosphate. Xanthosine 5'-phosphate + Diphosphate <=> Xanthine + 5-Phospho-alpha-D-ribose 1-diphosphate (R02142, EC 2.4.2.8). Catalysed by hypoxanthine phosphoribosyltransferase: KTR9_3946.
* Xanthosine => Xanthine. Xanthosine + H2O <=> Xanthine + D-Ribose (R02143, EC 3.2.2.1). Catalysed by purine nucleosidase: KTR9_2339.
* Xanthosine <=> Xanthine. Xanthosine + Orthophosphate <=> Xanthine + alpha-D-Ribose 1-phosphate (R02297, EC 2.4.2.1). Catalysed by purine-nucleoside phosphorylase: KTR9_1720.
* (S)-Allantoin <=> (R)(-)-Allantoin (R03925, EC 5.1.99.3). Catalysed by allantoin racemase: KTR9_1109.
* (S)-Ureidoglycine => (S)-Ureidoglycolate. (S)-Ureidoglycine + H2O <=> (S)-Ureidoglycolate + Ammonia (R05554, EC 3.5.3.26). Catalysed by (S)-ureidoglycine aminohydrolase: KTR9_1121.
* Urea => HCO3- + Ammonia. Urea + 2 H2O <=> HCO3- + 2 Ammonia (R13420, EC 3.5.1.5). Catalysed by urease subunit alpha: KTR9_2632; urease subunit beta: KTR9_2633; urease subunit gamma: KTR9_2634.
* ADP => P1,P4-Bis(5'-adenosyl)tetraphosphate. ADP + ATP <=> Orthophosphate + P1,P4-Bis(5'-adenosyl)tetraphosphate (R00126, EC 2.7.7.53). Catalysed by ATP adenylyltransferase: KTR9_2205.
* ATP => AMP. ATP + H2O <=> AMP + Diphosphate (R00087, EC 3.6.1.9). Catalysed by nucleoside triphosphate diphosphatase: KTR9_1475.
* ATP => 3',5'-Cyclic AMP. ATP <=> 3',5'-Cyclic AMP + Diphosphate (R00089, EC 4.6.1.1). Catalysed by adenylate cyclase: KTR9_0438, KTR9_1087, KTR9_4442, KTR9_4729.
* 3',5'-Cyclic AMP => AMP. 3',5'-Cyclic AMP + H2O <=> AMP (R00191, EC 3.1.4.53). Catalysed by 3',5'-cyclic-AMP phosphodiesterase: KTR9_4505.
* GMP => IMP. IMP + Ammonia + NADP+ <=> GMP + NADPH + H+ (R01134, EC 1.7.1.7). Catalysed by GMP reductase: KTR9_2639.
* Guanosine => Guanine. Guanosine + H2O <=> Guanine + D-Ribose (R01677, EC 3.2.2.1). Catalysed by purine nucleosidase: KTR9_2339.
* Guanine => GMP. GMP + Diphosphate <=> Guanine + 5-Phospho-alpha-D-ribose 1-diphosphate (R01229, EC 2.4.2.8). Catalysed by hypoxanthine phosphoribosyltransferase: KTR9_3946.
* dGTP => dGMP. dGTP + H2O <=> dGMP + Diphosphate (R01855, EC 3.6.1.-). Catalysed by XTP/dITP diphosphohydrolase: KTR9_1904.
* dGMP <=> dGDP. ATP + dGMP <=> ADP + dGDP (R02090, EC 2.7.4.8). Catalysed by guanylate kinase: KTR9_2260.
* N6-Succino-2-amino-2'-deoxyadenylate => dZMP. N6-Succino-2-amino-2'-deoxyadenylate <=> dZMP + Fumarate (R12851, EC 4.3.2.2). Catalysed by adenylosuccinate lyase: KTR9_0753.
* dZMP => dZDP. dZMP + ATP <=> dZDP + ADP (R12852, EC 2.7.4.8). Catalysed by guanylate kinase: KTR9_2260.
* dZDP => dZTP. dZDP + ATP <=> dZTP + ADP (R12853, EC 2.7.4.6). Catalysed by nucleoside-diphosphate kinase: KTR9_1985.
* Deoxyguanosine <=> Guanine. Deoxyguanosine + Orthophosphate <=> Guanine + 2-Deoxy-D-ribose 1-phosphate (R01969, EC 2.4.2.1). Catalysed by purine-nucleoside phosphorylase: KTR9_1720.
* dGTP => Deoxyguanosine. dGTP + H2O <=> Deoxyguanosine + Triphosphate (R01856, EC 3.1.5.1). Catalysed by dGTPase: KTR9_3141.
* GTP => GMP. GTP + H2O <=> GMP + Diphosphate (R00426, EC 3.6.1.9). Catalysed by nucleoside triphosphate diphosphatase: KTR9_1475.
* GTP => Guanosine 3'-diphosphate 5'-triphosphate. ATP + GTP <=> AMP + Guanosine 3'-diphosphate 5'-triphosphate (R00429, EC 2.7.6.5). Catalysed by GTP diphosphokinase / guanosine-3',5'-bis(diphosphate) 3'-diphosphatase: KTR9_2225; GTP pyrophosphokinase: KTR9_2199.
* Guanosine 3'-diphosphate 5'-triphosphate <=> Guanosine 3',5'-bis(diphosphate). Guanosine 3'-diphosphate 5'-triphosphate + H2O <=> Guanosine 3',5'-bis(diphosphate) + Orthophosphate (R03409, EC 3.6.1.11, 3.6.1.40). Catalysed by exopolyphosphatase / guanosine-5'-triphosphate,3'-diphosphate pyrophosphatase: KTR9_0900, KTR9_1492.
* Guanosine 3',5'-bis(diphosphate) <=> GDP. Guanosine 3',5'-bis(diphosphate) + H2O <=> GDP + Diphosphate (R00336, EC 3.1.7.2). Catalysed by GTP diphosphokinase / guanosine-3',5'-bis(diphosphate) 3'-diphosphatase: KTR9_2225.
* GTP => 3',5'-Cyclic GMP. GTP <=> 3',5'-Cyclic GMP + Diphosphate (R00434, EC 4.6.1.1). Catalysed by adenylate cyclase: KTR9_0438, KTR9_1087, KTR9_4442, KTR9_4729.
* IDP <=> ITP. ATP + IDP <=> ADP + ITP (R00722, EC 2.7.4.6). Catalysed by nucleoside-diphosphate kinase: KTR9_1985.
* ITP => IMP. ITP + H2O <=> IMP + Diphosphate (R00720, EC 3.6.1.66). Catalysed by XTP/dITP diphosphohydrolase: KTR9_1904; nucleoside triphosphate diphosphatase: KTR9_1475.
* alpha-D-Ribose 1-phosphate <=> D-Ribose 5-phosphate (R01057, EC 5.4.2.2). Catalysed by phosphoglucomutase: KTR9_3478.
* XTP => Xanthosine 5'-phosphate. XTP + H2O <=> Xanthosine 5'-phosphate + Diphosphate (R02720, EC 3.6.1.66). Catalysed by XTP/dITP diphosphohydrolase: KTR9_1904.
* dIDP <=> dITP. ATP + dIDP <=> ADP + dITP (R03530, EC 2.7.4.6). Catalysed by nucleoside-diphosphate kinase: KTR9_1985.
* dITP => 2'-Deoxyinosine 5'-phosphate. dITP + H2O <=> 2'-Deoxyinosine 5'-phosphate + Diphosphate (R03531, EC 3.6.1.66). Catalysed by XTP/dITP diphosphohydrolase: KTR9_1904.
* Sulfate => Adenylyl sulfate. ATP + Sulfate <=> Diphosphate + Adenylyl sulfate (R00529, EC 2.7.7.4). Catalysed by bifunctional enzyme CysN/CysC: KTR9_0834, KTR9_1486; sulfate adenylyltransferase subunit 1: KTR9_3166; sulfate adenylyltransferase subunit 2: KTR9_0833, KTR9_1485, KTR9_3165.
* Adenylyl sulfate => 3'-Phosphoadenylyl sulfate. ATP + Adenylyl sulfate <=> ADP + 3'-Phosphoadenylyl sulfate (R00509, EC 2.7.1.25). Catalysed by bifunctional enzyme CysN/CysC: KTR9_0834, KTR9_1486.
* Adenylyl sulfate => P1,P4-Bis(5'-adenosyl)tetraphosphate. Adenylyl sulfate + ATP <=> Sulfate + P1,P4-Bis(5'-adenosyl)tetraphosphate (R01618, EC 2.7.7.53). Catalysed by ATP adenylyltransferase: KTR9_2205.

[Modules complete in this genome]
* De novo purine biosynthesis, PRPP + glutamine => IMP (M00048)
* Adenine ribonucleotide biosynthesis, IMP => ADP,ATP (M00049)
* Guanine ribonucleotide biosynthesis, IMP => GDP,GTP (M00050)
* Deoxyribonucleotide biosynthesis, ADP/GDP/CDP/UDP => dATP/dGTP/dCTP/dUTP (M00053)
* PRPP biosynthesis, ribose-5P => PRPP (M00005)
